Polypeptide chain elongation in Streptoalloteichus hindustanus

Class: Protein biosynthesis. Proteins placed by automatic annotation (unreviewed entries).

Other members. Genes: efp (SAMN05444320_102143, A0A1M4XVU2)
